A KEGG organism pathway
Organism: Glutamicibacter sp. ZJUTW (Prokaryotes > Bacteria > Actinomycetota > Glutamicibacter)
The steps and any description are KEGG's general ones. This genome's genes are matched to them by orthology.

[Reaction sequence 1 (genes listed for only part of it)]
Step 1: GTP => Formamidopyrimidine nucleoside triphosphate. GTP + H2O <=> Formamidopyrimidine nucleoside triphosphate (R00428, EC 3.5.4.16). Catalysed by GTP cyclohydrolase IA: folE (F0M17_00390).
Step 2: Formamidopyrimidine nucleoside triphosphate => 2,5-Diaminopyrimidine nucleoside triphosphate. Formamidopyrimidine nucleoside triphosphate + H2O <=> 2,5-Diaminopyrimidine nucleoside triphosphate + Formate (R05046, EC 3.5.4.16). Catalysed by GTP cyclohydrolase IA: folE.
Step 3: 2,5-Diaminopyrimidine nucleoside triphosphate <=> 2,5-Diamino-6-(5'-triphosphoryl-3',4'-trihydroxy-2'-oxopentyl)-amino-4-oxopyrimidine (R05048, EC 3.5.4.16). Catalysed by GTP cyclohydrolase IA: folE.
Step 4: 2,5-Diamino-6-(5'-triphosphoryl-3',4'-trihydroxy-2'-oxopentyl)-amino-4-oxopyrimidine => 7,8-Dihydroneopterin 3'-triphosphate. 7,8-Dihydroneopterin 3'-triphosphate + H2O <=> 2,5-Diamino-6-(5'-triphosphoryl-3',4'-trihydroxy-2'-oxopentyl)-amino-4-oxopyrimidine (R04639, EC 3.5.4.16). Catalysed by GTP cyclohydrolase IA: folE.
Step 5: 7,8-Dihydroneopterin 3'-triphosphate => Dihydroneopterin phosphate. Reaction R04638. No gene is listed for this step.
Step 6: Dihydroneopterin phosphate => 7,8-Dihydroneopterin. Reaction R04621. No gene is listed for this step.
* Alternative to steps 5-6: 7,8-Dihydroneopterin 3'-triphosphate => 7,8-Dihydroneopterin. 7,8-Dihydroneopterin 3'-triphosphate + 3 H2O <=> 7,8-Dihydroneopterin + 3 Orthophosphate (R04620, EC 3.1.3.1). Catalysed by alkaline phosphatase D: F0M17_01510.
Step 7: 7,8-Dihydroneopterin => 6-(Hydroxymethyl)-7,8-dihydropterin. 7,8-Dihydroneopterin <=> Glycolaldehyde + 6-(Hydroxymethyl)-7,8-dihydropterin (R03504, EC 4.1.2.25). Catalysed by dihydroneopterin aldolase / 2-amino-4-hydroxy-6-hydroxymethyldihydropteridine diphosphokinase: folK (F0M17_00400).
Step 8: 6-(Hydroxymethyl)-7,8-dihydropterin => 6-Hydroxymethyl-7,8-dihydropterin diphosphate. ATP + 6-(Hydroxymethyl)-7,8-dihydropterin <=> AMP + 6-Hydroxymethyl-7,8-dihydropterin diphosphate (R03503, EC 2.7.6.3). Catalysed by dihydroneopterin aldolase / 2-amino-4-hydroxy-6-hydroxymethyldihydropteridine diphosphokinase: folK.
Step 9: From the product of step 7: 6-(Hydroxymethyl)-7,8-dihydropterin => Dihydropteroate. Reaction R03066. No gene is listed for this step.
Step 10: From the product of step 8: 6-Hydroxymethyl-7,8-dihydropterin diphosphate => Dihydropteroate. Reaction R03067. No gene is listed for this step.
Step 11: Dihydropteroate => Dihydrofolate. ATP + Dihydropteroate + L-Glutamate <=> ADP + Orthophosphate + Dihydrofolate (R02237, EC 6.3.2.12, 6.3.2.17). Catalysed by dihydrofolate synthase / folylpolyglutamate synthase: F0M17_09200.
Step 12: Dihydrofolate <=> Tetrahydrofolate. Tetrahydrofolate + NAD+ <=> Dihydrofolate + NADH + H+ (R00936, EC 1.5.1.3). Catalysed by dihydrofolate reductase: F0M17_11735. Alternatively: Tetrahydrofolate + NADP+ <=> Dihydrofolate + NADPH + H+ (R00939, EC 1.5.1.3). Catalysed by dihydrofolate reductase: F0M17_11735.

[Reaction sequence 2 (genes listed for only part of it)]
Step 1: GTP => (8S)-3',8-Cyclo-7,8-dihydroguanosine 5'-triphosphate. GTP + S-Adenosyl-L-methionine + Reduced acceptor <=> (8S)-3',8-Cyclo-7,8-dihydroguanosine 5'-triphosphate + 5'-Deoxyadenosine + L-Methionine + Acceptor (R09394, EC 4.1.99.22). Catalysed by GTP 3',8-cyclase: moaA (F0M17_02130).
Step 2: (8S)-3',8-Cyclo-7,8-dihydroguanosine 5'-triphosphate => Precursor Z. (8S)-3',8-Cyclo-7,8-dihydroguanosine 5'-triphosphate + H2O <=> Precursor Z + Diphosphate (R11372, EC 4.6.1.17). Catalysed by cyclic pyranopterin monophosphate synthase: moaC (F0M17_02095).
Step 3: Precursor Z => Molybdopterin. Precursor Z + 2 Thiocarboxy-[sulfur-carrier protein] <=> Molybdopterin + 2 Sulfur-carrier protein (R09395, EC 2.8.1.12). Catalysed by molybdopterin synthase catalytic subunit: F0M17_02115.
Step 4: Molybdopterin => Adenylated molybdopterin. Reaction R09726. No gene is listed for this step.
Step 5: Adenylated molybdopterin => Molybdoenzyme molybdenum cofactor. Adenylated molybdopterin + Molybdate <=> Molybdoenzyme molybdenum cofactor + AMP + H2O (R09735, EC 2.10.1.1). Catalysed by molybdopterin molybdotransferase: F0M17_02100, F0M17_02150.

[Further reactions]
* GTP => 2,5-Diamino-6-(5-phospho-D-ribosylamino)pyrimidin-4(3H)-one. GTP + 4 H2O <=> Formate + 2,5-Diamino-6-(5-phospho-D-ribosylamino)pyrimidin-4(3H)-one + 2 Orthophosphate (R00425, EC 3.5.4.25). Catalysed by 3,4-dihydroxy 2-butanone 4-phosphate synthase / GTP cyclohydrolase II: F0M17_09905.
* Dihydrofolate <=> Folate. Dihydrofolate + NAD+ <=> Folate + NADH + H+ (R02235, EC 1.5.1.3). Catalysed by dihydrofolate reductase: F0M17_11735.
* Folate => Tetrahydrofolate. Tetrahydrofolate + 2 NAD+ <=> Folate + 2 NADH + 2 H+ (R00937, EC 1.5.1.3). Catalysed by dihydrofolate reductase: F0M17_11735.
* Tetrahydrofolate <=> THF-L-glutamate. ATP + Tetrahydrofolate + L-Glutamate <=> ADP + Orthophosphate + THF-L-glutamate (R00942, EC 6.3.2.17). Catalysed by dihydrofolate synthase / folylpolyglutamate synthase: F0M17_09200.
* Folate => Tetrahydrofolate. Tetrahydrofolate + 2 NADP+ <=> Folate + 2 NADPH + 2 H+ (R00940, EC 1.5.1.3). Catalysed by dihydrofolate reductase: F0M17_11735.
* Dihydrofolate <=> Folate. Dihydrofolate + NADP+ <=> Folate + NADPH + H+ (R02236, EC 1.5.1.3). Catalysed by dihydrofolate reductase: F0M17_11735.
* 4a-Hydroxytetrahydrobiopterin => Dihydrobiopterin. 4a-Hydroxytetrahydrobiopterin <=> Dihydrobiopterin + H2O (R04734, EC 4.2.1.96). Catalysed by 4a-hydroxytetrahydrobiopterin dehydratase: F0M17_14795, F0M17_14925.
* 7,8-Dihydrobiopterin => Tetrahydrobiopterin. Tetrahydrobiopterin + NADP+ <=> 7,8-Dihydrobiopterin + NADPH + H+ (R11765, EC 1.5.1.3). Catalysed by dihydrofolate reductase: F0M17_11735.
* Chorismate => 4-Amino-4-deoxychorismate. Chorismate + L-Glutamine <=> 4-Amino-4-deoxychorismate + L-Glutamate (R01716, EC 2.6.1.85). Catalysed by para-aminobenzoate synthetase component II: F0M17_00110; para-aminobenzoate synthetase: F0M17_12485.
* 4-Amino-4-deoxychorismate => 4-Aminobenzoate. 4-Amino-4-deoxychorismate <=> 4-Aminobenzoate + Pyruvate (R05553, EC 4.1.3.38). Catalysed by 4-amino-4-deoxychorismate lyase: F0M17_12495.
* THF-polyglutamate <=> THF-polyglutamate. ATP + THF-polyglutamate(n) + L-Glutamate <=> ADP + Orthophosphate + THF-polyglutamate(n+1) (R04241, EC 6.3.2.17). Catalysed by dihydrofolate synthase / folylpolyglutamate synthase: F0M17_09200.

This pathway is Folate biosynthesis - Glutamicibacter sp. ZJUTW.
KEGG pathway glu00790
Class: Metabolism > Metabolism of cofactors and vitamins
